One subsystem of AGORA2 Eubacterium ventriosum ATCC 27560, a genome-scale metabolic model of Eubacterium ventriosum ATCC 27560, version 2.01: 7 reactions and 6 genes.

- Acetyl-CoA + L-glutamate -> N-acetyl-L-glutamate(2-) + CoA + H+ in the cytosol. N-acetylglutamate synthase (EC 2.3.1.1), encoded by 411463.4.653_19_1.peg or 411463.4.653_19_1.peg.
- N(2)-acetyl-L-ornithine + H2O <-> Acetate + Ornithine in the cytosol. Acetylornithine deacetylase, reversible (EC 3.5.1.14, 3.5.1.16), encoded by 411463.4.656_8.peg.
- Carbamoyl phosphate + Ornithine <-> L-citrulline + H+ + phosphate in the cytosol. ornithine carbamoyltransferase (EC 2.1.3.3), encoded by 411463.4.1702_21.peg.
- H+ + Ornithine -> CO2 + Putrescine in the cytosol. Ornithine Decarboxylase (EC 4.1.1.17), encoded by 411463.4.peg.1456.
- 2-acetamido-5-oxopentanoate + NADP+ + phosphate <-> N-acetyl-L-gamma-glutamyl phosphate(3-) + H+ + NADPH in the cytosol. N-acetyl-g-glutamyl-phosphate reductase (EC 1.2.1.38), encoded by 411463.4.655_5.peg.
- L-arginine + H2O -> Ornithine + Urea in the cytosol. Arginase (EC 3.5.3.1), encoded by 411463.4.peg.815.
- L-Glutamate 5-semialdehyde -> 1-Pyrroline-5-carboxylate + H2O + H+ in the cytosol. L-Glutamate 5-Semialdehyde Dehydratase (Spontaneous), no gene assigned.

Subsystem: Urea cycle